Organism: Aquilegia oxysepala
Source: MapMan bin assignment (PLAZA 5.0)

Genes assigned to this bin (1):
- Aqoxy6G02887

MapMan bin: Solute transport > carrier-mediated transport > IT superfamily > proton:sodium cation antiporter (NHD)
Identifier: 24.2.7.3
Parent bin: Solute transport > carrier-mediated transport > IT superfamily
